Hypericibacter-adhaerens (paromita98/RECONSTRUCTION-OF-GENOME-SCALE-METABOLIC-MODEL): cyanide detoxification I
Organism: Hypericibacter adhaerens
3 reactions.

- HCN + Cysteine <=> H+ + H2S + L-3-Cyanoalanine in the cytosol. Cysteine hydrogen-sulfide-lyase (adding HCN) (EC 4.4.1.9), no gene assigned.
- L-Cysteine + HCN => H+ + H2S + L-3-Cyanoalanine in the cytosol. L-cysteine hydrogen-sulfide-lyase (adding HCN) (EC 4.4.1.9), no gene assigned.
- HCN + D-Cysteine => H+ + H2S + L-3-Cyanoalanine in the cytosol. Cysteine hydrogen-sulfide-lyase (adding HCN) (EC 4.4.1.9), no gene assigned.